# Nitrogen metabolism - Oryza glaberrima (African rice)
KEGG pathway ogl00910
Organism: Oryza glaberrima (African rice) (Eukaryotes > Plants > Monocots > Grass family)
Genes are placed on KEGG's reference pathway by orthology. The organism may not use every step.
Class: Metabolism > Energy metabolism

Assimilatory nitrate reduction, nitrate => ammonia (module M00531, complete in this genome)
1) Nitrate => Nitrite. Nitrite + NAD+ + H2O <=> Nitrate + NADH + H+ (R00794, EC 1.7.1.1, 1.7.1.2). Catalysed by nitrate reductase (NAD(P)H): 127761523, 127782425, 127782574. Alternatively: Nitrite + NADP+ + H2O <=> Nitrate + NADPH + H+ (R00796, EC 1.7.1.2, 1.7.1.3). Catalysed by nitrate reductase (NAD(P)H): 127761523, 127782425, 127782574.
2) Nitrite => Ammonia. Ammonia + 2 H2O + 6 Oxidized ferredoxin <=> Nitrite + 6 Reduced ferredoxin + 6 H+ (R00790, EC 1.7.7.1). Catalysed by ferredoxin-nitrite reductase: 127779094.

Further reactions
* Ammonia => L-Glutamine. ATP + L-Glutamate + Ammonia <=> ADP + Orthophosphate + L-Glutamine (R00253, EC 6.3.1.2). Catalysed by glutamine synthetase: 127762232, 127766135, 127766941, 127770096.
* L-Glutamine => L-Glutamate. 2 L-Glutamate + 2 Oxidized ferredoxin <=> L-Glutamine + 2-Oxoglutarate + 2 Reduced ferredoxin + 2 H+ (R00021, EC 1.4.7.1). Catalysed by glutamate synthase (ferredoxin): 127779142.
* L-Glutamate <=> Ammonia. L-Glutamate + NAD+ + H2O <=> 2-Oxoglutarate + Ammonia + NADH + H+ (R00243, EC 1.4.1.3). Catalysed by glutamate dehydrogenase (NAD(P)+): 127764026, 127766718, 127771509.
* L-Glutamate <=> Ammonia. L-Glutamate + NADP+ + H2O <=> 2-Oxoglutarate + Ammonia + NADPH + H+ (R00248, EC 1.4.1.3, 1.4.1.4). Catalysed by glutamate dehydrogenase (NAD(P)+): 127764026, 127766718, 127771509; glutamate dehydrogenase (NADP+): 127774416.
* L-Glutamine => L-Glutamate. 2 L-Glutamate + NAD+ <=> L-Glutamine + 2-Oxoglutarate + NADH + H+ (R00093, EC 1.4.1.14). Catalysed by glutamate synthase (NADH): 127761687, 127773744.
* CO2 => HCO3-. HCO3- + H+ <=> CO2 + H2O (R10092, EC 4.2.1.1). Catalysed by carbonic anhydrase: 127763664, 127763679, 127784880; carbonic anhydrase: 127755195, 127757947, 127764067, 127769889, 127781372, 127782673, 127782674, 127782742, 127783242, 127783876.
* HCO3- + Cyanate => Carbamate. Cyanate + H+ + HCO3- <=> CO2 + Carbamate (R03546, EC 4.2.1.104). Catalysed by cyanate lyase: 127752593.
* Formamide => Ammonia + Formate. Formamide + H2O <=> Formate + Ammonia (R00524, EC 3.5.1.49). Catalysed by formamidase: 127754032.

Other genes on the map
* 127761843: high-affinity nitrate transporter 2.1 [K02575]
* 127761970: high-affinity nitrate transporter 2.1 [K02575]
* 127762735: high-affinity nitrate transporter 2.3 [K02575]
* 127767399: probable high-affinity nitrate transporter 2.4 [K02575]

Modules complete in this genome
* Assimilatory nitrate reduction, nitrate => ammonia (M00531)
